altered insulin responsive facilitative sugar transporter mediated glucose transport pathway
Sus scrofa, Rat Genome Database Pathway Ontology annotations

An insulin responsive facilitative sugar transporter mediated glucose transport pathway that deviates from what its normal course should be. Alterations in the pathway can manifest in insulin resistance, a hallmark of type 2 diabetes.

Identifier: PW:0000692
Parent terms: is a insulin responsive facilitative sugar transporter mediated glucose transport pathway; is a altered facilitative sugar transporter mediated glucose transport pathway
Evidence codes: ISO sequence orthology

Genes annotated directly (2):
- AKT2 (AKT serine/threonine kinase 2): ISO PMID:21979934
- TBC1D4 (TBC1 domain family member 4): ISO PMID:19470471
